alpha-Linolenic acid metabolism - Litorilituus sediminis
KEGG pathway lsd00592
Organism: Litorilituus sediminis (Prokaryotes > Bacteria > other Gammaproteobacteria > Litorilituus)
Derived from the reference map by orthology, which does not show that the pathway is active here.
Only part of this genome's gene assignments is listed here.
Class: Metabolism > Lipid metabolism

Reactions
- 3-Oxo-OPC8-CoA => OPC6-CoA. OPC6-CoA + Acetyl-CoA <=> CoA + 3-Oxo-OPC8-CoA (R07891, EC 2.3.1.16). Catalysed by acetyl-CoA acyltransferase: fadI (EMK97_04410), fadA (EMK97_09545).
- 3-Oxo-OPC6-CoA => OPC4-CoA. OPC4-CoA + Acetyl-CoA <=> CoA + 3-Oxo-OPC6-CoA (R07895, EC 2.3.1.16). Catalysed by acetyl-CoA acyltransferase: fadI, fadA.
- 3-Oxo-OPC4-CoA => (+)-7-Isojasmonic acid CoA. (+)-7-Isojasmonic acid CoA + Acetyl-CoA <=> CoA + 3-Oxo-OPC4-CoA (R07899, EC 2.3.1.16). Catalysed by acetyl-CoA acyltransferase: fadI, fadA.
- Phosphatidylcholine => (9Z,12Z,15Z)-Octadecatrienoic acid. Phosphatidylcholine + H2O <=> 1-Acyl-sn-glycero-3-phosphocholine + (9Z,12Z,15Z)-Octadecatrienoic acid (R07859, EC 3.1.1.4). Catalysed by phospholipase A1/A2: EMK97_04145.
- Phosphatidylcholine => (9Z,12Z,15Z)-Octadecatrienoic acid. Phosphatidylcholine + H2O <=> 2-Acyl-sn-glycero-3-phosphocholine + (9Z,12Z,15Z)-Octadecatrienoic acid (R07860, EC 3.1.1.32). Catalysed by phospholipase A1/A2: EMK97_04145.
